Organism: Mus musculus (translated from human by orthology)
Evidence: text mining, prediction, high-throughput screens or automatic expansion of pathway diagrams; not curated as such by hand

Text-mined or predicted regulation:
E2f4 (Transcription factor E2F4) regulates transcription of [this gene product] [HTRIdb, PAZAR, DoRothEA confidence D; PMID 17531812]
Transcription factors without a cited paper, each regulates transcription of [this gene product]: Cebpa, Ctcf, E2f1, Egr1, Esr1, Fos, Foxa1, Gata3, Spi1, Stat1, Tfap2c [PAZAR, DoRothEA confidence D]; Creb3l1, Kmt2a [ReMap, DoRothEA confidence D]; Tead2 [JASPAR, ReMap, DoRothEA confidence C]

Target: Cybrd1
Identifier: Q925G2
Protein name: Plasma membrane ascorbate-dependent reductase CYBRD1